Cysteine and methionine metabolism in unclassified Lachnospiraceae (metagenomic species pangenome msp_1662)
Subsystem of Gut microbiome atlas model msp_1662, a genome-scale metabolic model of unclassified Lachnospiraceae (metagenomic species pangenome msp_1662). It holds 32 reactions.
The model file names no subsystems; reactions are grouped by the subsystem or pathway that their identifiers have in BiGG, VMH, KEGG or MetaCyc, so a group may be only a fragment of its pathway.

1. serine O-acetyltransferase, EC 2.3.1.30
   Acetyl-CoA + L-Serine → CoA + O-Acetyl-L-serine  (cytosol)

2. O3-Acetyl-L-serine acetate-lyase (adding hydrogen sulfide), EC 2.5.1.47, 2.5.1.65, 4.2.99.8
   H2S + O-Acetyl-L-serine → Acetate + H+ + L-Cysteine  (cytosol)

3. L-Cysteine L-homocysteine-lyase (deaminating), EC 4.1.99.1, 4.4.1.1, 4.4.1.8
   H2O + L-Cysteine → NH3 + Pyruvate + H2S  (cytosol)

4. L-Cystine Lysteine-lyase (deaminating), EC 4.4.1.1, 4.4.1.8
   H2O + L-Cystine ⇌ NH3 + Pyruvate + Thiocysteine  (cytosol)

5. O-Acetyl-L-homoserine acetate-lyase (adding methanethiol), EC 2.5.1.49, 4.2.99.8, 4.2.99.10
   H2S + O-Acetyl-L-homoserine → Acetate + H+ + Homocysteine  (cytosol)

6. S-Adenosyl-L-homocysteine hydrolase, EC 3.3.1.1
   Adenosine + Homocysteine → H2O + S-Adenosyl-homocysteine  (cytosol)

7. S-Adenosyl-L-homocysteine homocysteinylribohydrolase, EC 3.2.2.9
   H2O + S-Adenosyl-homocysteine ⇌ Adenine + S-Ribosylhomocysteine  (cytosol)

8. Methylthioadenosine methylthioribohydrolase, EC 3.2.2.16, 3.2.2.9
   H2O + 5-Methylthioadenosine ⇌ Adenine + 5-Methylthio-D-ribose  (cytosol)

9. 5'-Methylthioadenosine:orthophosphate, EC 2.4.2.28
   Phosphate + H+ + 5-Methylthioadenosine ⇌ Adenine + methylthioribose-1-phosphate  (cytosol)

10. 5-Methylthio-5-deoxy-D-ribose-1-phosphate ketol-isomerase, EC 5.3.1.23
   methylthioribose-1-phosphate ⇌ methylthioribulose-1-phosphate  (cytosol)

11. S-Methyl-5-thio-D-ribulose-1-phosphate hydro-lyase, EC 4.2.1.109
   methylthioribulose-1-phosphate → H2O + 2,3-diketo5-methylthio-1-phosphopentane  (cytosol)

12. 2,3-diketo-5-methylthiopentyl-1-phosphate enolase, EC 3.1.3.77
   2,3-diketo5-methylthio-1-phosphopentane ⇌ H+ + 2-Hydroxy-3-keto-5-methylthiopentenyl-1-phosphate  (cytosol)

13. 2-hydroxy-3-keto-5-methylthiopentenyl-1-phosphate phophatase, EC 3.1.3.77
   H2O + 2-Hydroxy-3-keto-5-methylthiopentenyl-1-phosphate → Phosphate + H+ + 1,2-dihydroxy-3-keto-5-methylthiopentene  (cytosol)

14. 1,2-dihydroxy-5-(methylthio)pent-1-en-3-one:oxygen oxidoreductase, EC 1.13.11.54
   O2 + 1,2-dihydroxy-3-keto-5-methylthiopentene → Formate + H+ + 4-methylthio 2-oxobutyrate  (cytosol)

15. 2-keto-4-methylthiobutyrate transamination, EC 2.6.1.5, 2.6.1.57
   L-Glutamate + 4-methylthio 2-oxobutyrate ⇌ 2-Oxoglutarate + L-Methionine  (cytosol)

16. L-Cysteine:2-oxoglutarate aminotransferase, EC 2.6.1.3, 2.6.1.1
   2-Oxoglutarate + L-Cysteine ⇌ L-Glutamate + Mercaptopyruvate  (cytosol)

17. L-Cysteate:2-oxoglutarate aminotransferase, EC 2.6.1.1
   2-Oxoglutarate + L-Cysteate ⇌ L-Glutamate + 3-Sulfopyruvate  (cytosol)

18. 3-Sulfino-L-alanine:2-oxoglutarate aminotransferase, EC 2.6.1.1
   L-Glutamate + 3-Sulfinopyruvate → 2-Oxoglutarate + 3-Sulfinoalanine  (cytosol)

19. 3-Mercaptolactate:NAD+ oxidoreductase, EC 1.1.1.27
   NADH + H+ + Mercaptopyruvate → NAD + 3-Mercaptolactate  (cytosol)

20. ATP:L-methione S-adenosyltransferase, EC 2.5.1.6
   H2O + ATP + L-Methionine ⇌ Phosphate + PPi + S-Adenosyl-L-methionine  (cytosol)

21. S-Adenosyl-L-methionine carboxy-lyase, EC 4.1.1.50
   S-Adenosyl-L-methionine + H+ → CO2 + S-Adenosylmethioninamine  (cytosol)

22. S-Adenosylmethioninamine:putrescine 3-aminopropyltransferase, EC 2.5.1.16
   Putrescine + S-Adenosylmethioninamine → H+ + 5-Methylthioadenosine + Spermidine  (cytosol)

23. S-Adenosylmethioninamine:putrescine 3-aminopropyltransferase, EC 2.5.1.16, 2.5.1.22
   Spermidine + S-Adenosylmethioninamine → H+ + 5-Methylthioadenosine + Spermine  (cytosol)

24. S-Adenosyl-L-methionine:DNA (cytosine-5-)-methyltransferase, EC 2.1.1.37
   S-Adenosyl-L-methionine + DNA cytosine → S-Adenosyl-homocysteine + H+ + DNA 5-methylcytosine  (cytosol)

25. 5-Methyltetrahydrofolate:L-homocysteine S-methyltransferase, EC 2.1.1.13, 2.1.1.14
   5-Methyltetrahydrofolate + Homocysteine → L-Methionine + Tetrahydrofolate  (cytosol)

26. 5-Methyltetrahydropteroyltri-L-glutamate:L-homocysteine, EC 2.1.1.14
   5-Methyltetrahydropteroyltri-L-glutamate + Homocysteine → L-Methionine + Tetrahydropteroyltri-L-glutamate  (cytosol)

27. L-Cysteine:oxygen oxidoreductase, EC 1.13.11.20
   O2 + L-Cysteine → H+ + 3-Sulfinoalanine  (cytosol)

28. L-Serine hydro-lyase (deaminating), EC 4.3.1.17
   L-Serine ⇌ H2O + Dehydroalanine  (cytosol)

29. Acetyl-CoA:L-homoserine O-acetyltransferase, EC 2.3.1.31
   Acetyl-CoA + L-Homoserine → CoA + O-Acetyl-L-homoserine  (cytosol)

30. O-Acetyl-L-homoserine acetate-lyase (adding methanethiol), EC 2.5.1.49
   H2S2O3 + O-Acetyl-L-homoserine + trdrd → Acetate + Sulfite + Homocysteine + trdox  (cytosol)

31. Succinyl-CoA:L-homoserine O-succinyltransferase, EC 2.3.1.46
   Succinyl-CoA + L-Homoserine → CoA + O-Succinyl-L-homoserine  (cytosol)

32. L-cysteate bisulfite-lyase (deaminating), EC 4.4.1.25
   H2O + L-Cysteate → NH3 + Pyruvate + Sulfite  (cytosol)